Purine biosynthesis in Iocasia fonsfrigidae NS-1

Genome GCF_017751145.1 (Clostridia); 14 of 20 orthologous groups present.

- PurF, Glutamine phosphoribosylpyrophosphate amidotransferase (COG0034; EC 2.4.2.14): GM661_RS10900 (WP_230866874.1, 463 aa)
  5-phospho-beta-D-ribosylamine + L-glutamate + diphosphate = 5-phospho-alpha-D-ribose 1-diphosphate + L-glutamine + H2O
- PurD, Phosphoribosylamine-glycine ligase (COG0151; EC 6.3.4.13): GM661_RS10920 (WP_230866877.1, 422 aa), GM661_RS13720 (WP_230867349.1, 414 aa)
  5-phospho-beta-D-ribosylamine + glycine + ATP = N(1)-(5-phospho-beta-D-ribosyl)glycinamide + ADP + phosphate + H(+)
- PurN, Folate-dependent phosphoribosylglycinamide formyltransferase (COG0299; EC 2.1.2.2): GM661_RS10890 (WP_230866872.1, 201 aa)
  N(1)-(5-phospho-beta-D-ribosyl)glycinamide + (6R)-10-formyltetrahydrofolate = N(2)-formyl-N(1)-(5-phospho-beta-D-ribosyl)glycinamide + (6S)-5,6,7,8-tetrahydrofolate + H(+)
- PurL1, Phosphoribosylformylglycinamidine (FGAM) synthase, synthetase domain (COG0046; EC 6.3.5.3): GM661_RS10865 (WP_230866868.1, 1254 aa)
  N(2)-formyl-N(1)-(5-phospho-beta-D-ribosyl)glycinamide + L-glutamine + ATP + H2O = 2-formamido-N(1)-(5-O-phospho-beta-D-ribosyl)acetamidine + L-glutamate + ADP + phosphate + H(+)
- PurL2, Phosphoribosylformylglycinamidine (FGAM) synthase, glutamine amidotransferase domain (COG0047; EC 6.3.5.3): GM661_RS10865 (WP_230866868.1, 1254 aa)
  N(2)-formyl-N(1)-(5-phospho-beta-D-ribosyl)glycinamide + L-glutamine + ATP + H2O = 2-formamido-N(1)-(5-O-phospho-beta-D-ribosyl)acetamidine + L-glutamate + ADP + phosphate + H(+)
- PurM, Phosphoribosylaminoimidazole (AIR) synthetase (COG0150; EC 6.3.3.1): GM661_RS10895 (WP_230866873.1, 342 aa)
  2-formamido-N(1)-(5-O-phospho-beta-D-ribosyl)acetamidine + ATP = 5-amino-1-(5-phospho-beta-D-ribosyl)imidazole + ADP + phosphate + H(+)
- PurE, Phosphoribosylcarboxyaminoimidazole (NCAIR) mutase (COG0041; EC 5.4.99.18): GM661_RS10915 (WP_269059929.1, 172 aa)
  5-carboxyamino-1-(5-phospho-D-ribosyl)imidazole + H(+) = 5-amino-1-(5-phospho-D-ribosyl)imidazole-4-carboxylate
- PurC, Phosphoribosylaminoimidazole-succinocarboxamide (SAICAR) synthase (COG0152; EC 6.3.2.6): GM661_RS10905 (WP_230866875.1, 235 aa)
  5-amino-1-(5-phospho-D-ribosyl)imidazole-4-carboxylate + L-aspartate + ATP = (2S)-2-[5-amino-1-(5-phospho-beta-D-ribosyl)imidazole-4-carboxamido]succinate + ADP + phosphate + 2 H(+)
- PurB, Adenylosuccinate lyase (COG0015; EC 4.3.2.2): GM661_RS10910 (WP_230869791.1, 467 aa), GM661_RS18510 (WP_230868133.1, 436 aa)
  (1) N(6)-(1,2-dicarboxyethyl)-AMP = fumarate + AMP. (2) (2S)-2-[5-amino-1-(5-phospho-beta-D-ribosyl)imidazole-4-carboxamido]succinate = 5-amino-1-(5-phospho-beta-D-ribosyl)imidazole-4-carboxamide + fumarate
- PurH, Phosphoribosylaminoimidazolecarboxamide formyltransferase (AICAR transformylase) (COG0138; EC 2.1.2.3): GM661_RS10885 (WP_230869790.1, 524 aa)
  (6R)-10-formyltetrahydrofolate + 5-amino-1-(5-phospho-beta-D-ribosyl)imidazole-4-carboxamide = 5-formamido-1-(5-phospho-D-ribosyl)imidazole-4-carboxamide + (6S)-5,6,7,8-tetrahydrofolate
- PurA, Adenylosuccinate synthase (COG0104; EC 6.3.4.4): GM661_RS18505 (WP_230868132.1, 423 aa)
  IMP + L-aspartate + GTP = N(6)-(1,2-dicarboxyethyl)-AMP + GDP + phosphate + 2 H(+)
- GuaB, IMP dehydrogenase/GMP reductase (COG0516; EC 1.1.1.205): GM661_RS00955 (WP_230868354.1, 487 aa)
  IMP + NAD(+) + H2O = XMP + NADH + H(+)
- GuaA1, GMP synthase, glutamine amidotransferase domain (COG0518; EC 6.3.5.2): GM661_RS15150 (WP_230867594.1, 511 aa)
  XMP + L-glutamine + ATP + H2O = GMP + L-glutamate + AMP + diphosphate + 2 H(+)
- GuaA2, GMP synthase, PP-ATPase domain/subunit (COG0519; EC 6.3.5.2): GM661_RS15150 (WP_230867594.1, 511 aa)
  XMP + L-glutamine + ATP + H2O = GMP + L-glutamate + AMP + diphosphate + 2 H(+)
Not found in this genome: PurT (COG0027), PurU (COG0788), PurS (COG1828), PurK (COG0026), PurP (COG1759), PurO (COG3363)
